Organism: Cardamine hirsuta
Source: MapMan bin assignment (PLAZA 5.0)

Genes assigned to this bin (2):
- CARHR204160
- CARHR277780

MapMan bin: Vesicle trafficking > endocytic trafficking > ESCRT-mediated sorting > ESCRT-III complex > component VPS20
Identifier: 22.4.1.3.1
Parent bin: Vesicle trafficking > endocytic trafficking > ESCRT-mediated sorting > ESCRT-III complex
